L-leucine degradation in Ephemerocybe angulata

Class: Amino-acid degradation. Proteins placed by automatic annotation (unreviewed entries).

Sub-pathway: (S)-3-hydroxy-3-methylglutaryl-CoA from 3-isovaleryl-CoA
Step 2 of 3: methylcrotonoyl-CoA carboxylase (EC 6.4.1.4). Genes: D9611_002520 (A0A8H5C3X8), DFP72DRAFT_878278 (A0A8H6MEK5)
  3-methylbut-2-enoyl-CoA + hydrogencarbonate + ATP = 3-methyl-(2E)-glutaconyl-CoA + ADP + phosphate + H(+) [RHEA:13589]
